A KEGG organism pathway
Organism: Arcanobacterium canis (Prokaryotes > Bacteria > Actinomycetota > Arcanobacterium)
Genes are placed on KEGG's reference pathway by orthology. The organism may not use every step.

[Reactions]
  di-trans,poly-cis-Undecaprenyl diphosphate => di-trans,poly-cis-Undecaprenyl phosphate. di-trans,poly-cis-Undecaprenyl diphosphate + H2O <=> di-trans,poly-cis-Undecaprenyl phosphate + Orthophosphate (R05627, EC 3.6.1.27). Catalysed by undecaprenyl-diphosphatase: P7079_03975.
  UDP-N-acetyl-D-glucosamine + di-trans,poly-cis-Undecaprenyl phosphate => N-Acetyl-alpha-D-glucosaminyl-diphospho-ditrans,octacis-undecaprenol. UDP-N-acetyl-D-glucosamine + di-trans,poly-cis-Undecaprenyl phosphate <=> N-Acetyl-alpha-D-glucosaminyl-diphospho-ditrans,octacis-undecaprenol + UMP (R12859, EC 2.7.8.33). Catalysed by UDP-GlcNAc:undecaprenyl-phosphate/decaprenyl-phosphate GlcNAc-1-phosphate transferase: P7079_06500.

This pathway is Teichoic acid biosynthesis - Arcanobacterium canis.
KEGG pathway acas00552
Class: Metabolism > Glycan biosynthesis and metabolism
